Organism: Citrobacter koseri ATCC BAA-895. Proteins placed by automatic annotation (unreviewed entries).

Member: cysteine desulfurase (EC 2.8.1.7). Genes: iscS (CKO_00251, A8AD52)
  (sulfur carrier)-H + L-cysteine = (sulfur carrier)-SH + L-alanine [RHEA:43892]

Pathway: iron-sulfur cluster biosynthesis (cofactor biosynthesis) in Citrobacter koseri ATCC BAA-895.
